Gut microbiome atlas model msp_0591: Arginine and proline metabolism
Organism: unclassified Lachnoclostridium (metagenomic species pangenome msp_0591)
21 reactions.
The model file names no subsystems; reactions are grouped by the subsystem or pathway that their identifiers have in BiGG, VMH, KEGG or MetaCyc, so a group may be only a fragment of its pathway.

1. L-Arginine carboxy-lyase, EC 4.1.1.19
   L-Arginine + H+ => CO2 + Agmatine  (cytosol)

2. Agmatine iminohydrolase, EC 3.5.3.12
   H2O + Agmatine => NH3 + N-Carbamoylputrescine  (cytosol)

3. N-Carbamoylputrescine amidohydrolase, EC 3.5.1.53
   H2O + 2 H+ + N-Carbamoylputrescine => CO2 + NH3 + Putrescine  (cytosol)

4. putrescine:2-oxoglutarate aminotransferase, EC 2.6.1.29, 2.6.1.82
   2-Oxoglutarate + Putrescine <=> L-Glutamate + 4-Aminobutanal  (cytosol)

5. ATP:L-glutamate 5-phosphotransferase, EC 2.7.2.11
   ATP + L-Glutamate + H+ <=> ADP + L-Glutamyl 5-phosphate  (cytosol)

6. L-Glutamate-5-semialdehyde:NADP+ 5-oxidoreductase (phosphorylationg), EC 1.2.1.41
   NADP + Phosphate + L-Glutamate5-semialdehyde <=> NADPH + L-Glutamyl 5-phosphate  (cytosol)

7. Acetyl-CoA:L-glutamate N-acetyltransferase, EC 2.3.1.1
   Acetyl-CoA + L-Glutamate => CoA + H+ + N-Acetyl-L-glutamate  (cytosol)

8. N2-Acetyl-L-ornithine:L-glutamate N-acetyltransferase, EC 2.3.1.35
   L-Glutamate + N-Acetylornithine <=> Ornithine + N-Acetyl-L-glutamate  (cytosol)

9. L-Ornithine carboxy-lyase, EC 4.1.1.17
   Ornithine + H+ => CO2 + Putrescine  (cytosol)

10. Carbamoyl-phosphate:L-ornithine carbamoyltransferase, EC 2.1.3.3
   Ornithine + Carbamoylphosphate => Phosphate + 2 H+ + Citrulline  (cytosol)

11. ATP:N-acetyl-L-glutamate 5-phosphotransferase, EC 2.7.2.8
   ATP + H+ + N-Acetyl-L-glutamate <=> ADP + n-acetylglutamyl-phosphate  (cytosol)

12. N-Acetyl-L-glutamate-5-semialdehyde:NADP+ 5-oxidoreductase, EC 1.2.1.38
   NADP + Phosphate + 2-Acetamido-5-oxopentanoate <=> NADPH + n-acetylglutamyl-phosphate  (cytosol)

13. N2-Acetyl-L-ornithine:2-oxoglutarate aminotransferase, EC 2.6.1.11
   2-Oxoglutarate + N-Acetylornithine <=> L-Glutamate + 2-Acetamido-5-oxopentanoate  (cytosol)

14. 4-aminobutanal:NAD+ 1-oxidoreductase, EC 1.2.1.19, 1.2.1.3
   H2O + NAD + 4-Aminobutanal => NADH + 2 H+ + GABA  (cytosol)

15. N2-Acetyl-L-ornithine amidohydrolase, EC 3.5.1.14, 3.5.1.16
   H2O + N-Acetylornithine => Acetate + Ornithine  (cytosol)

16. L-Proline:NAD+ 5-oxidoreductase, EC 1.5.1.2
   NAD + L-Proline <=> NADH + H+ + 1-Pyrroline-5-carboxylate  (cytosol)

17. L-Proline:NADP+ 5-oxidoreductase, EC 1.5.1.2
   NADP + L-Proline <=> NADPH + H+ + 1-Pyrroline-5-carboxylate  (cytosol)

18. 4-Guanidinobutanamide amidohydrolase, EC 3.5.1.4
   H2O + 4-Guanidinobutanamide => NH3 + 4-Guanidinobutanoate  (cytosol)

19. trans-4-Hydroxy-L-proline:NAD+ 5-oxidoreductase, EC 1.5.1.2, 1.5.1.12
   NAD + trans-4-Hydroxy-L-proline <=> NADH + H+ + 3-Hydroxy-L-1-pyrroline-5-carboxylate  (cytosol)

20. trans-4-Hydroxy-L-proline:NADP+ 5-oxidoreductase, EC 1.5.1.2, 1.5.1.12
   NADP + trans-4-Hydroxy-L-proline <=> NADPH + H+ + 3-Hydroxy-L-1-pyrroline-5-carboxylate  (cytosol)

21. carbamoyl-phosphate:N2-acetyl-L-ornithine carbamoyltransferase, EC 2.1.3.9
   Carbamoylphosphate + N-Acetylornithine => Phosphate + 2 H+ + N-Acetyl-L-citrulline  (cytosol)